One subsystem of 1702285.3 (emmamglass/ProbioticsAndWomensHealth), a genome-scale metabolic model of Intestinimonas gabonensis: 9 reactions and 11 genes.
The model file names no subsystems; reactions are grouped by the subsystem or pathway that their identifiers have in BiGG, VMH, KEGG or MetaCyc, so a group may be only a fragment of its pathway.
Gene identifiers with a prefix, such as fpla:A4U99_04190, appear to be sequence matches in KEGG and can belong to other species.

- D-Allose 6-phosphate <=> Allulose 6-phosphate in the cytosol. D-Allose-6-Phosphate Aldose-Ketose-Isomerase (EC 5.3.1.-), encoded by fpla:A4U99_04190 or pcay:FRD00_24375 or taz:TREAZ_0191.
- D-Fructose + Protein N-pros-phosphohistidine <=> Protein histidine + D-fructose-1-phosphate in the cytosol. Protein-N(pai)-phosphohistidine:sugar N(pai)-phosphotransferase (EC 2.7.1.69), encoded by rul:UC8_46110.
- D-fructose-1-phosphate <=> D-Glyceraldehyde + Glycerone-phosphate in the cytosol. D-Fructose 1-phosphate D-glyceraldehyde-3-phosphate-lyase (EC 4.1.2.13), encoded by fpla:A4U99_09310.
- L-Fuculose1-phosphate <=> L-Lactaldehyde + Glycerone-phosphate in the cytosol. L-Fuculose-1-Phosphate Lactaldehyde-Lyase (EC 4.1.2.17), encoded by hor:Hore_18470.
- beta-D-Mannose + Protein N-pros-phosphohistidine <=> D-mannose-6-phosphate + Protein histidine in the cytosol. Protein-N(pai)-phosphohistidine:sugar N(pai)-phosphotransferase (EC 2.7.1.69), encoded by lpq:AF91_15385.
- D-mannose-6-phosphate <=> 6-O-phosphonato-beta-D-fructofuranose in the cytosol. D-mannose-6-phosphate aldose-ketose-isomerase (EC 5.3.1.8), encoded by sbr:SY1_15260.
- PPi + 6-O-phosphonato-beta-D-fructofuranose <=> Phosphate + H+ + 1,6-di-O-phosphonato-beta-D-fructofuranose in the cytosol. Diphosphate:Beta-D-Fructose-6-Phosphate 1-Phosphotransferase (EC 2.7.1.90), encoded by ibu:IB211_01812.
- D-Mannose1-phosphate <=> D-mannose-6-phosphate in the cytosol. D-Mannose 6-phosphate 1,6-phosphomutase (EC 5.4.2.8), encoded by ibu:IB211_02898c.
- D-Mannose1-phosphate + GTP => PPi + GDP-mannose in the cytosol. Mannose-1-Phosphate Guanylyltransferase (EC 2.7.7.13), encoded by pdh:B9T62_33710 or ibu:IB211_02898c.

Genes: fpla:A4U99_04190, pcay:FRD00_24375, taz:TREAZ_0191, fpla:A4U99_09310, rul:UC8_46110, pdh:B9T62_33710, ibu:IB211_02898c, sbr:SY1_15260, ibu:IB211_01812, lpq:AF91_15385, hor:Hore_18470

Subsystem: Fructose and mannose metabolism